Organism: Triticum turgidum
Source: MapMan bin assignment (PLAZA 5.0)

Subgroup 1 (4):
TRITD1Av1G067490, TRITD1Bv1G078090, TRITD5Av1G065550, TRITD5Bv1G058760

Subgroup 2 (5):
TRITD4Av1G024560, TRITD4Bv1G145710, TRITD5Av1G080100, TRITD6Av1G214780, TRITD6Bv1G213150

Nucleotide exchange factor (4):
TRITD2Av1G184680, TRITD2Bv1G151250, TRITD6Av1G149720, TRITD6Bv1G130510

MapMan bin: Protein homeostasis > protein quality control > plastidial Hsp70 chaperone system
Identifier: 19.1.4
Parent bin: Protein homeostasis > protein quality control
Child terms with annotated genes: Protein homeostasis > protein quality control > plastidial Hsp70 chaperone system > chaperone (cpHsc70) (4); Protein homeostasis > protein quality control > plastidial Hsp70 chaperone system > co-chaperone (Hsp40) (5); Protein homeostasis > protein quality control > plastidial Hsp70 chaperone system > nucleotide exchange factor (CGE) (4)
